A KEGG organism pathway
Organism: Erysipelothrix sp. HDW6C (Prokaryotes > Bacteria > other Bacillota > Erysipelothrix)
Genes are placed on KEGG's reference pathway by orthology. The organism may not use every step.

Reactions:
* Daidzin => Daidzein. Daidzin + H2O <=> Daidzein + beta-D-Glucose (R13051, EC 3.2.1.21). Catalysed by beta-glucosidase: G7062_03730, G7062_03740.
* Genistin => Genistein. Genistin + H2O <=> Genistein + beta-D-Glucose (R13052, EC 3.2.1.21). Catalysed by beta-glucosidase: G7062_03730, G7062_03740.
* Isoquercitrin => Quercetin. Isoquercitrin + H2O <=> Quercetin + beta-D-Glucose (R13065, EC 3.2.1.21). Catalysed by beta-glucosidase: G7062_03730, G7062_03740.
* Naringenin 7-O-beta-D-glucoside => Naringenin. Naringenin 7-O-beta-D-glucoside + H2O <=> Naringenin + beta-D-Glucose (R13081, EC 3.2.1.21). Catalysed by beta-glucosidase: G7062_03730, G7062_03740.

Name of this pathway: Degradation of flavonoids - Erysipelothrix sp. HDW6C
KEGG pathway erd00946
Class: Metabolism > Biosynthesis of other secondary metabolites

Flavonoids are polyphenolic compounds with the C6-C3-C6 skeleton structure. Natural flavonoids, including their O-glycoside and C-glycoside forms, are synthesized as plant secondary metabolites and thus ubiquitously found in foods of plant origin. Because of the potential health benefits of dietary flavonoids, there has been much interest in characterizing the involvement of gut microbiome and identifying key metabolites and their interactions. For example, equol metabolized from soy products is known to have estrogenic activity.
